MapMan bin: Vesicle trafficking > post-Golgi trafficking > target membrane fusion > regulation
Species: Asparagus officinalis
Database: MapMan bin assignment (PLAZA 5.0)
Identifier: 22.3.5.2
Parent bin: Vesicle trafficking > post-Golgi trafficking > target membrane fusion
Child terms with annotated genes: Vesicle trafficking > post-Golgi trafficking > target membrane fusion > regulation > regulatory protein (VPS45) (1); Vesicle trafficking > post-Golgi trafficking > target membrane fusion > regulation > tethering factor (TNO1) (1); Vesicle trafficking > post-Golgi trafficking > target membrane fusion > regulation > regulatory protein (TMS) (2); Vesicle trafficking > post-Golgi trafficking > target membrane fusion > regulation > regulatory ATPase (NSF/SEC18) (2); Vesicle trafficking > post-Golgi trafficking > target membrane fusion > regulation > regulatory protein (alpha-SNAP/SEC17) (3)

Vesicle trafficking > post-Golgi trafficking > target membrane fusion > regulation > regulatory protein (VPS45) (1):
evm.TU.AsparagusV1_06.581.V1.1

Vesicle trafficking > post-Golgi trafficking > target membrane fusion > regulation > tethering factor (TNO1) (1):
- evm.TU.AsparagusV1_02.952.V1.1

Vesicle trafficking > post-Golgi trafficking > target membrane fusion > regulation > regulatory protein (TMS) (2):
evm.TU.AsparagusV1_01.1622.V1.1, evm.TU.AsparagusV1_10.239.V1.1

Vesicle trafficking > post-Golgi trafficking > target membrane fusion > regulation > regulatory ATPase (NSF/SEC18) (2):
- evm.TU.AsparagusV1_03.1945.V1.1
- evm.TU.AsparagusV1_05.3013.V1.1

Vesicle trafficking > post-Golgi trafficking > target membrane fusion > regulation > regulatory protein (alpha-SNAP/SEC17) (3):
evm.TU.AsparagusV1_04.2963.V1.1, evm.TU.AsparagusV1_04.867.V1.1, evm.TU.AsparagusV1_10.1661.V1.1
